N-acetylneuraminate degradation in Veronia pacifica

Class: Amino-sugar metabolism. Proteins placed by automatic annotation (unreviewed entries).

Sub-pathway: D-fructose 6-phosphate from N-acetylneuraminate
Step 5 of 5: glucosamine-6-phosphate deaminase (EC 3.5.99.6). Genes: nagB (A8L45_01915, A0A1C3ERG8)
  alpha-D-glucosamine 6-phosphate + H2O = beta-D-fructose 6-phosphate + NH4(+) [RHEA:12172]
